IMP biosynthesis via de novo pathway in Gemmobacter megaterium

Class: Purine metabolism. Proteins placed by automatic annotation (unreviewed entries).

Sub-pathway: IMP from 5-formamido-1-(5-phospho-D-ribosyl)imidazole-4-carboxamide
Step 1 of 1: IMP cyclohydrolase (EC 3.5.4.10); phosphoribosylaminoimidazolecarboxamide formyltransferase (EC 2.1.2.3). Genes: purH (SAMN05421774_10636, A0A1N7PPW5)
  IMP + H2O = 5-formamido-1-(5-phospho-D-ribosyl)imidazole-4-carboxamide [RHEA:18445]
  (6R)-10-formyltetrahydrofolate + 5-amino-1-(5-phospho-beta-D-ribosyl)imidazole-4-carboxamide = 5-formamido-1-(5-phospho-D-ribosyl)imidazole-4-carboxamide + (6S)-5,6,7,8-tetrahydrofolate [RHEA:22192]

Sub-pathway: N(1)-(5-phospho-D-ribosyl)glycinamide from 5-phospho-alpha-D-ribose 1-diphosphate
Step 1 of 2: amidophosphoribosyltransferase (EC 2.4.2.14). Genes: purF (SAMN05421774_101444, A0A1N7KHL3)
  5-phospho-beta-D-ribosylamine + L-glutamate + diphosphate = 5-phospho-alpha-D-ribose 1-diphosphate + L-glutamine + H2O [RHEA:14905]
Step 2 of 2: phosphoribosylamine--glycine ligase (EC 6.3.4.13). Genes: purD (SAMN05421774_105306, A0A1N7PJD1)
  5-phospho-beta-D-ribosylamine + glycine + ATP = N(1)-(5-phospho-beta-D-ribosyl)glycinamide + ADP + phosphate + H(+) [RHEA:17453]

Sub-pathway: N(2)-formyl-N(1)-(5-phospho-D-ribosyl)glycinamide from N(1)-(5-phospho-D-ribosyl)glycinamide (10-formyl THF route)
Step 1 of 1: phosphoribosylglycinamide formyltransferase 1 (EC 2.1.2.2). Genes: purN (SAMN05421774_101535, A0A1N7KMC0)
  N(1)-(5-phospho-beta-D-ribosyl)glycinamide + (6R)-10-formyltetrahydrofolate = N(2)-formyl-N(1)-(5-phospho-beta-D-ribosyl)glycinamide + (6S)-5,6,7,8-tetrahydrofolate + H(+) [RHEA:15053]

Sub-pathway: 5-amino-1-(5-phospho-D-ribosyl)imidazole from N(2)-formyl-N(1)-(5-phospho-D-ribosyl)glycinamide
Step 1 of 2: phosphoribosylformylglycinamidine synthase (EC 6.3.5.3). Genes: purS (SAMN05421774_101763, A0A1N7KY09), purL (SAMN05421774_102490, A0A1N7M842)
  N(2)-formyl-N(1)-(5-phospho-beta-D-ribosyl)glycinamide + L-glutamine + ATP + H2O = 2-formamido-N(1)-(5-O-phospho-beta-D-ribosyl)acetamidine + L-glutamate + ADP + phosphate + H(+) [RHEA:17129]
Step 1 of 2: phosphoribosylformylglycinamidine synthase (EC 6.3.5.3); glutaminase (EC 3.5.1.2). Genes: purQ (SAMN05421774_10457, A0A1N7NQK1)
  N(2)-formyl-N(1)-(5-phospho-beta-D-ribosyl)glycinamide + L-glutamine + ATP + H2O = 2-formamido-N(1)-(5-O-phospho-beta-D-ribosyl)acetamidine + L-glutamate + ADP + phosphate + H(+) [RHEA:17129]
  L-glutamine + H2O = L-glutamate + NH4(+) [RHEA:15889]
Step 2 of 2: phosphoribosylformylglycinamidine cyclo-ligase (EC 6.3.3.1). Genes: purM (SAMN05421774_101536, A0A1N7KLV3)
  2-formamido-N(1)-(5-O-phospho-beta-D-ribosyl)acetamidine + ATP = 5-amino-1-(5-phospho-beta-D-ribosyl)imidazole + ADP + phosphate + H(+) [RHEA:23032]

Sub-pathway: 5-amino-1-(5-phospho-D-ribosyl)imidazole-4-carboxylate from 5-amino-1-(5-phospho-D-ribosyl)imidazole (N5-CAIR route)
Step 1 of 2: 5-(carboxyamino)imidazole ribonucleotide synthase (EC 6.3.4.18). Genes: purK (SAMN05421774_102770, A0A1N7MKP9)
  5-amino-1-(5-phospho-beta-D-ribosyl)imidazole + hydrogencarbonate + ATP = 5-carboxyamino-1-(5-phospho-D-ribosyl)imidazole + ADP + phosphate + 2 H(+) [RHEA:19317]
Step 2 of 2: 5-(carboxyamino)imidazole ribonucleotide mutase (EC 5.4.99.18). Genes: purE (SAMN05421774_102769, A0A1N7ML96)
  5-carboxyamino-1-(5-phospho-D-ribosyl)imidazole + H(+) = 5-amino-1-(5-phospho-D-ribosyl)imidazole-4-carboxylate [RHEA:13193]

Sub-pathway: 5-amino-1-(5-phospho-D-ribosyl)imidazole-4-carboxamide from 5-amino-1-(5-phospho-D-ribosyl)imidazole-4-carboxylate
Step 1 of 2: phosphoribosylaminoimidazolesuccinocarboxamide synthase (EC 6.3.2.6). Genes: purC (SAMN05421774_101297, A0A1N7KA13), purC (SAMN05421774_101764, A0A1N7KY79)
  5-amino-1-(5-phospho-D-ribosyl)imidazole-4-carboxylate + L-aspartate + ATP = (2S)-2-[5-amino-1-(5-phospho-beta-D-ribosyl)imidazole-4-carboxamido]succinate + ADP + phosphate + 2 H(+) [RHEA:22628]
Step 2 of 2: adenylosuccinate lyase (EC 4.3.2.2). Genes: SAMN05421774_101511 (A0A1N7KKM9)
  (2S)-2-[5-amino-1-(5-phospho-beta-D-ribosyl)imidazole-4-carboxamido]succinate = 5-amino-1-(5-phospho-beta-D-ribosyl)imidazole-4-carboxamide + fumarate [RHEA:23920]
  N(6)-(1,2-dicarboxyethyl)-AMP = fumarate + AMP [RHEA:16853]

Sub-pathway: formate from 10-formyl-5,6,7,8-tetrahydrofolate
Step 1 of 1: formyltetrahydrofolate deformylase (EC 3.5.1.10). Genes: purU (SAMN05421774_107155, A0A1N7Q6N0)
  (6R)-10-formyltetrahydrofolate + H2O = (6S)-5,6,7,8-tetrahydrofolate + formate + H(+) [RHEA:19833]
